Flavonoid biosynthesis in Cannabis sativa

Class: Secondary metabolite biosynthesis. Proteins placed by automatic annotation (unreviewed entries).

Other members. Genes: I6WIE9, CsCHIL1 (A0A7D5DM05), CsCHIL2 (A0A7D5DR53), CsFAPL (A0A7D5HHI8), G4B88_029514 (A0A7J6DUS9), G4B88_019318 (A0A7J6E1C3), G4B88_007361 (A0A7J6E2E8), evm.TU.01.934 (A0A7J6FHG2), G4B88_003532 (A0A7J6GTT8), G4B88_019621 (A0A7J6GV83), G4B88_000817 (A0A7J6I409), LOC115706083 (A0A803NFR2), LOC115706946 (A0A803P2N8), LOC115716382 (A0A803PSC2)
